L-leucine biosynthesis in Limnospira maxima CS-328

Class: Amino-acid biosynthesis. Proteins placed by automatic annotation (unreviewed entries).

Sub-pathway: L-leucine from 3-methyl-2-oxobutanoate
Step 2 of 4: 3-isopropylmalate dehydratase (EC 4.2.1.33). Genes: AmaxDRAFT_4240 (B5W641), leuC (AmaxDRAFT_4241, B5W642)
  (2R,3S)-3-isopropylmalate = (2S)-2-isopropylmalate [RHEA:32287]
Step 3 of 4: 3-isopropylmalate dehydrogenase (EC 1.1.1.85). Genes: leuB (AmaxDRAFT_1419, B5VY27)
  (2R,3S)-3-isopropylmalate + NAD(+) = 4-methyl-2-oxopentanoate + CO2 + NADH [RHEA:32271]
Step 4 of 4: branched-chain-amino-acid transaminase (EC 2.6.1.42). Genes: AmaxDRAFT_3636 (B5W4D9)
  L-leucine + 2-oxoglutarate = 4-methyl-2-oxopentanoate + L-glutamate [RHEA:18321]
  L-valine + 2-oxoglutarate = 3-methyl-2-oxobutanoate + L-glutamate [RHEA:24813]
  L-isoleucine + 2-oxoglutarate = (S)-3-methyl-2-oxopentanoate + L-glutamate [RHEA:24801]
